One subsystem of EMBL GEMs Nocardiopsis sinuspersici UTMC102, a genome-scale metabolic model of Nocardiopsis sinuspersici UTMC102: 7 reactions and 7 genes.
The model file names no subsystems; reactions are grouped by the subsystem or pathway that their identifiers have in BiGG, VMH, KEGG or MetaCyc, so a group may be only a fragment of its pathway.

1. Benzyl alcohol dehydrogenase, EC 1.1.1.90
   Nicotinamide adenine dinucleotide + Benzyl alcohol ⇌ H+ + Nicotinamide adenine dinucleotide - reduced + Benzaldehyde  (cytosol)
   Genes: WP_077693546.1

2. Benzaldehyde dehydrogenase, EC 1.2.1.29
   H2O + Nicotinamide adenine dinucleotide + Benzaldehyde → 2 H+ + Nicotinamide adenine dinucleotide - reduced + Benzoate  (cytosol)
   Genes: WP_077690189.1 or WP_077691637.1

3. Succinyl:benzoate CoA transferase
   4 H+ + Succinyl-CoA + Benzoate ⇌ Succinate + Benzoyl-CoA  (cytosol)
   Genes: WP_077691356.1

4. Succinyl:4-hydroxybenzoate CoA transferase
   4-Hydroxybenzoate + Succinyl-CoA ⇌ Succinate + 4 hydroxybenoyl CoA  (cytosol)
   Genes: WP_077691356.1

5. 4-hydroxybenzoylCoA reducatse
   6 H+ + 4 hydroxybenoyl CoA + Ferredoxin (reduced form 4:2) → H2O + Benzoyl-CoA + Ferredoxin (oxidized form 4:2)  (cytosol)
   Genes: WP_077690167.1 and WP_077690168.1 and WP_077690457.1

6. VNDH 2, EC 1.2.1.64
   H2O + Nicotinamide adenine dinucleotide + 4-Hydroxybenzaldehyde → 4-Hydroxybenzoate + 2 H+ + Nicotinamide adenine dinucleotide - reduced  (cytosol)
   Genes: WP_077691637.1

7. 4-hydroxybenzoate--coenzyme A ligase, EC 6.2.1.27
   4-Hydroxybenzoate + ATP + Coenzyme A → AMP + Diphosphate + 4 hydroxybenoyl CoA  (cytosol)

Genes: WP_077690167.1, WP_077690168.1, WP_077690457.1, WP_077693546.1, WP_077690189.1, WP_077691637.1, WP_077691356.1

Subsystem: Aromatic Compound degradation